Carbon fixation in photosynthetic organisms - Chitiniphilus purpureus
KEGG pathway chic00710
Organism: Chitiniphilus purpureus (Prokaryotes > Bacteria > Betaproteobacteria > Chitiniphilus)
The steps and any description are KEGG's general ones. This genome's genes are matched to them by orthology.
Only part of this genome's gene assignments is listed here.
Class: Metabolism > Energy metabolism

CAM (Crassulacean acid metabolism), dark (module M00168, complete in this genome)
1) Phosphoenolpyruvate + CO2 => Oxaloacetate. Orthophosphate + Oxaloacetate <=> H2O + Phosphoenolpyruvate + CO2 (R00345, EC 4.1.1.31). Catalysed by phosphoenolpyruvate carboxylase: ppc (N8I74_04980).
2) Oxaloacetate => (S)-Malate. (S)-Malate + NAD+ <=> Oxaloacetate + NADH + H+ (R00342, EC 1.1.1.37). Catalysed by malate dehydrogenase: N8I74_10735.

Reductive pentose phosphate cycle (Calvin cycle) (module M00165, partly present)
1) CO2 + D-Ribulose 1,5-bisphosphate => 3-Phospho-D-glycerate. Reaction R00024.
2) 3-Phospho-D-glycerate => 3-Phospho-D-glyceroyl phosphate. ATP + 3-Phospho-D-glycerate <=> ADP + 3-Phospho-D-glyceroyl phosphate (R01512, EC 2.7.2.3). Catalysed by phosphoglycerate kinase: N8I74_04785.
3) 3-Phospho-D-glyceroyl phosphate => D-Glyceraldehyde 3-phosphate. D-Glyceraldehyde 3-phosphate + Orthophosphate + NAD+ <=> 3-Phospho-D-glyceroyl phosphate + NADH + H+ (R01061, EC 1.2.1.12). Catalysed by glyceraldehyde 3-phosphate dehydrogenase (phosphorylating): gap (N8I74_15245).
4) D-Glyceraldehyde 3-phosphate <=> Glycerone phosphate (R01015, EC 5.3.1.1). Catalysed by triosephosphate isomerase (TIM): tpiA (N8I74_16025).
5) D-Glyceraldehyde 3-phosphate + Glycerone phosphate => D-Fructose 1,6-bisphosphate. D-Fructose 1,6-bisphosphate <=> Glycerone phosphate + D-Glyceraldehyde 3-phosphate (R01068, EC 4.1.2.13). Catalysed by fructose-bisphosphate aldolase, class II: fba (N8I74_04795).
6) D-Fructose 1,6-bisphosphate => D-Fructose 6-phosphate. Reaction R00762.
7) D-Fructose 6-phosphate + D-Glyceraldehyde 3-phosphate => D-Erythrose 4-phosphate + D-Xylulose 5-phosphate. Reaction R01067.
8) D-Erythrose 4-phosphate + Glycerone phosphate => Sedoheptulose 1,7-bisphosphate. Sedoheptulose 1,7-bisphosphate <=> Glycerone phosphate + D-Erythrose 4-phosphate (R01829, EC 4.1.2.13). Catalysed by fructose-bisphosphate aldolase, class II: fba.
9) From the product of step 7: D-Erythrose 4-phosphate + D-Fructose 6-phosphate => Sedoheptulose 7-phosphate + D-Glyceraldehyde 3-phosphate. Sedoheptulose 7-phosphate + D-Glyceraldehyde 3-phosphate <=> D-Erythrose 4-phosphate + D-Fructose 6-phosphate (R08575, EC 2.2.1.2). Catalysed by transaldolase: tal (N8I74_04945).
10) From the product of step 8: Sedoheptulose 1,7-bisphosphate => Sedoheptulose 7-phosphate. Reaction R01845.
11) Sedoheptulose 7-phosphate + D-Glyceraldehyde 3-phosphate => D-Ribose 5-phosphate + D-Xylulose 5-phosphate. Reaction R01641.
12) D-Ribose 5-phosphate <=> D-Ribulose 5-phosphate (R01056, EC 5.3.1.6). Catalysed by ribose 5-phosphate isomerase A: rpiA (N8I74_05035).
13) From the product of step 11: D-Xylulose 5-phosphate => D-Ribulose 5-phosphate. D-Ribulose 5-phosphate <=> D-Xylulose 5-phosphate (R01529, EC 5.1.3.1). Catalysed by ribulose-phosphate 3-epimerase: rpe (N8I74_12375).
14) D-Ribulose 5-phosphate => D-Ribulose 1,5-bisphosphate. Reaction R01523.

Further reactions
* (S)-Malate <=> Pyruvate + CO2. (S)-Malate + NADP+ <=> Pyruvate + CO2 + NADPH + H+ (R00216, EC 1.1.1.40). Catalysed by malate dehydrogenase (oxaloacetate-decarboxylating)(NADP+): N8I74_09270.

Modules complete in this genome
* CAM (Crassulacean acid metabolism), dark (M00168)
